Organism: Glycine max
Source: MapMan bin assignment (PLAZA 5.0)

Genes assigned to this bin (7):
LOC100306620, LOC100499771, LOC100500096, LOC100500627, LOC100783307, LOC100805985, LOC113002126

MapMan bin: Redox homeostasis > thiol-based redox regulation > peroxiredoxin activities > type-2 peroxiredoxin (PrxII)
Identifier: 10.4.2.4
Parent bin: Redox homeostasis > thiol-based redox regulation > peroxiredoxin activities
